Two-component system - Neisseria shayeganii
KEGG pathway nsg02020
Organism: Neisseria shayeganii (Prokaryotes > Bacteria > Betaproteobacteria > Neisseria)
Derived from the reference map by orthology, which does not show that the pathway is active here.
Class: Environmental Information Processing > Signal transduction

Two-component signal transduction systems enable bacteria to sense, respond, and adapt to changes in their environment or in their intracellular state. Each two-component system consists of a sensor protein-histidine kinase (HK) and a response regulator (RR). In the prototypical two-component pathway, the sensor HK phosphorylates its own conserved His residue in response to a signal(s) in the environment. Subsequently, the phosphoryl group of HK is transferred onto a specific Asp residue on the RR. The activated RR can then effect changes in cellular physiology, often by regulating gene expression. Two-component pathways thus often enable cells to sense and respond to stimuli by inducing changes in transcription.

## Interactions and regulation (reference wiring, genes placed by orthology)
* Orthophosphate is linked to phoR (relation type not given).
* phoR activates phoB by phosphorylation.
* Nitrate/Nitrite is linked to H3L94_05350 [narX] (relation type not given).
* H3L94_05350 [narX] activates H3L94_05345 [narL] by phosphorylation.
* H3L94_05345 [narL] induces expression of H3L94_05840 [narG], narH, narJ and narI.
* glnD activates H3L94_01795 [glnB].
* Nitrogen is linked to H3L94_02380 [ntrY] (relation type not given).
* H3L94_02380 [ntrY] activates H3L94_02385 [ntrX] by phosphorylation.
* H3L94_10085 [pilS] activates the complex of H3L94_10080 [pilR] + rpoN by phosphorylation.
* The complex of H3L94_10080 [pilR] + rpoN induces expression of H3L94_00755 [pilA]/H3L94_00760 [pilA].
* H3L94_09180 [cheA] activates H3L94_09175 [cheY] by phosphorylation.
* Tetrathionate is linked to H3L94_10605 [ttrS] (relation type not given).
* H3L94_10605 [ttrS] activates H3L94_10610 [ttrR] by phosphorylation.

## Genes
* phoR (H3L94_11815): phosphate regulon sensor histidine kinase PhoR [K07636; EC 2.7.13.3]
* phoB (H3L94_11810): phosphate regulon transcriptional regulator PhoB [K07657]
* pstS (H3L94_00335): phosphate ABC transporter substrate-binding protein PstS [K02040]
* H3L94_07215: DegQ family serine endoprotease [K04771; EC 3.4.21.107]
* dnaA (H3L94_08695): chromosomal replication initiator protein DnaA [K02313]
* H3L94_03755: M15 family metallopeptidase [K08641; EC 3.4.13.22]
* H3L94_03145: endonuclease/exonuclease/phosphatase family protein [K18353]
* H3L94_05350: type IV pili methyl-accepting chemotaxis transducer N-terminal domain-containing protein [K07673; EC 2.7.13.3]
* H3L94_05345: response regulator transcription factor [K07684]
* H3L94_05840: nitrate reductase subunit alpha [K00370; EC 1.7.5.1, 1.7.99.-]
* narH (H3L94_05085): nitrate reductase subunit beta [K00371; EC 1.7.5.1, 1.7.99.-]
* narI (H3L94_05075): respiratory nitrate reductase subunit gamma [K00374; EC 1.7.5.1, 1.7.99.-]
* narJ (H3L94_05080): nitrate reductase molybdenum cofactor assembly chaperone [K00373]
* H3L94_09300: spore coat protein U domain-containing protein [K27078]
* H3L94_09315: spore coat protein U domain-containing protein [K27078]
* H3L94_09305: molecular chaperone [K07346]
* H3L94_09310: fimbrial biogenesis outer membrane usher protein [K07347]
* glnD (H3L94_05880): [protein-PII] uridylyltransferase [K00990; EC 2.7.7.59]
* H3L94_01795: P-II family nitrogen regulator [K04751]
* H3L94_04745: glutamine synthetase [K01915; EC 6.3.1.2]
* glnA (H3L94_05195): type I glutamate--ammonia ligase [K01915; EC 6.3.1.2]
* H3L94_02380: HAMP domain-containing protein [K13598; EC 2.7.13.3]
* H3L94_02385: sigma-54-dependent Fis family transcriptional regulator [K13599]
* H3L94_05145: acetyl-CoA C-acetyltransferase [K00626; EC 2.3.1.9]
* H3L94_10085: HAMP domain-containing histidine kinase [K02668; EC 2.7.13.3]
* H3L94_10080: sigma-54-dependent Fis family transcriptional regulator [K02667]
* rpoN (H3L94_10660): RNA polymerase factor sigma-54 [K03092]
* H3L94_00755: pilin [K02650]
* H3L94_00760: pilin [K02650]
* H3L94_09180: Hpt domain-containing protein [K03407; EC 2.7.13.3]
* H3L94_09175: response regulator [K03413]
* H3L94_10605: PhnD/SsuA/transferrin family substrate-binding protein [K13040; EC 2.7.13.3]
* H3L94_10610: response regulator transcription factor [K13041]
* petA (H3L94_09835): ubiquinol-cytochrome c reductase iron-sulfur subunit [K00411; EC 7.1.1.8]
* H3L94_09840: cytochrome bc complex cytochrome b subunit [K00412]
* H3L94_09845: cytochrome c1 [K00413]
* ccoN (H3L94_00960): cytochrome-c oxidase, cbb3-type subunit I [K00404; EC 7.1.1.9]
* ccoO (H3L94_00965): cytochrome-c oxidase, cbb3-type subunit II [K00405]
* H3L94_00970: hypothetical protein [K00407]
* ccoP (H3L94_00975): cytochrome-c oxidase, cbb3-type subunit III [K00406]
* H3L94_02660: TolC family outer membrane protein [K12340]
* H3L94_05470: polysaccharide biosynthesis/export family protein [K01991]
* H3L94_05465: protein tyrosine phosphatase [K25307; EC 3.1.3.48]
* H3L94_08520: low molecular weight phosphotyrosine protein phosphatase [K25307; EC 3.1.3.48]
* H3L94_05460: polysaccharide biosynthesis tyrosine autokinase [K16692; EC 2.7.10.3]
